Clusters of the STRING functional association network
Organism: Malus domestica

Mixed, incl. GLE1-like protein, and Cell-cell recognition: DVH24_037381, DVH24_029488, DVH24_009738, DVH24_010233, DVH24_023173
ANK repeat: DVH24_018555, DVH24_015477, DVH24_024713, DVH24_024370, DVH24_030649, DVH24_003816, DVH24_038662
Mixed, incl. Response to lead ion, and Potassium channel: DVH24_012160, DVH24_002284, DVH24_032837, DVH24_026125, DVH24_022387
Mixed, incl. Protein phosphatase 1 binding, and PapD-like superfamily: DVH24_041024, DVH24_036627, DVH24_036594, DVH24_001427, DVH24_017565, DVH24_022915
Mixed, incl. Protein phosphatase 1 binding, and Alfin1-like, PHD finger: DVH24_036592, DVH24_013130, DVH24_027176, DVH24_020490, DVH24_026849
Mixed, incl. Protein phosphatase 1 binding, and Cellular response to salicylic acid stimulus: DVH24_031486, DVH24_033805, DVH24_004524, DVH24_036587, DVH24_010757, DVH24_002758, DVH24_002929
Potassium channel, and ANK repeat: DVH24_030869, DVH24_036596, DVH24_031651, DVH24_000830, DVH24_026784
BEACH domain: DVH24_030738, DVH24_007601, DVH24_016289, DVH24_012817, DVH24_032971
Mixed, incl. PHR1-like, and IQ domain-containing protein IQM: DVH24_015508, DVH24_012656, DVH24_012657, DVH24_029631, DVH24_029635, DVH24_019724, DVH24_029632, DVH24_001887, DVH24_036595, DVH24_036582, DVH24_036842, DVH24_005576, DVH24_009536, DVH24_014329, DVH24_031828, DVH24_020456, DVH24_014042, DVH24_011845, DVH24_030400, DVH24_017785
SPX domain-containing protein, and PHR1-like: DVH24_029635, DVH24_019724, DVH24_036582, DVH24_036842, DVH24_005576, DVH24_014329, DVH24_014042, DVH24_011845, DVH24_030400, DVH24_017785
SPX domain-containing protein, and PHR1-like: DVH24_036842, DVH24_014042, DVH24_011845, DVH24_030400, DVH24_017785
IQ domain-containing protein IQM, and Cellular response to salicylic acid stimulus: DVH24_012656, DVH24_012657, DVH24_029631, DVH24_029632, DVH24_036595, DVH24_020456
Cyanoamino acid metabolism, and Glycoside hydrolase family 9, His active site: DVH24_027813, DVH24_028327, DVH24_027994, DVH24_007246, DVH24_037279, DVH24_015502, DVH24_007583, DVH24_033797, DVH24_016232, DVH24_012716, DVH24_002314, DVH24_040627, DVH24_040214, DVH24_036360, DVH24_005529, DVH24_032800, DVH24_032874, DVH24_033030, DVH24_032873, DVH24_003589, DVH24_027263, DVH24_016921, DVH24_016959, DVH24_032876, DVH24_032877, DVH24_016925, DVH24_021986, DVH24_032173, DVH24_020981, DVH24_033065, DVH24_020980, DVH24_013905, DVH24_020636, DVH24_020524, DVH24_033498, DVH24_009120, DVH24_008453, DVH24_001310, DVH24_030370, DVH24_030265, DVH24_014894, DVH24_038642, DVH24_006284, DVH24_038637, DVH24_039216, DVH24_025707, DVH24_039207, DVH24_025709
Cyanoamino acid metabolism, and Glycoside hydrolase family 9, His active site: DVH24_027813, DVH24_028327, DVH24_007246, DVH24_037279, DVH24_015502, DVH24_007583, DVH24_016232, DVH24_012716, DVH24_002314, DVH24_040627, DVH24_040214, DVH24_036360, DVH24_005529, DVH24_032800, DVH24_032874, DVH24_033030, DVH24_032873, DVH24_003589, DVH24_027263, DVH24_016959, DVH24_032876, DVH24_032877, DVH24_021986, DVH24_032173, DVH24_020981, DVH24_033065, DVH24_020980, DVH24_013905, DVH24_020636, DVH24_020524, DVH24_009120, DVH24_008453, DVH24_001310, DVH24_030370, DVH24_030265, DVH24_014894, DVH24_038642, DVH24_006284, DVH24_038637, DVH24_039216, DVH24_025707, DVH24_039207, DVH24_025709
Cyanoamino acid metabolism, and Glycoside hydrolase family 9, His active site: DVH24_027813, DVH24_007246, DVH24_015502, DVH24_007583, DVH24_016232, DVH24_012716, DVH24_002314, DVH24_040627, DVH24_040214, DVH24_036360, DVH24_005529, DVH24_032800, DVH24_032874, DVH24_033030, DVH24_032873, DVH24_003589, DVH24_027263, DVH24_016959, DVH24_032876, DVH24_032877, DVH24_021986, DVH24_020981, DVH24_033065, DVH24_020980, DVH24_013905, DVH24_020524, DVH24_009120, DVH24_008453, DVH24_001310, DVH24_030265, DVH24_014894, DVH24_038642, DVH24_006284, DVH24_038637, DVH24_039216, DVH24_025707, DVH24_039207, DVH24_025709
Cyanoamino acid metabolism, and Glycoside hydrolase family 9, His active site: DVH24_027813, DVH24_007246, DVH24_015502, DVH24_016232, DVH24_012716, DVH24_002314, DVH24_040627, DVH24_040214, DVH24_036360, DVH24_005529, DVH24_032800, DVH24_032874, DVH24_033030, DVH24_032873, DVH24_003589, DVH24_027263, DVH24_016959, DVH24_032876, DVH24_032877, DVH24_033065, DVH24_013905, DVH24_020524, DVH24_009120, DVH24_030265, DVH24_014894, DVH24_038642, DVH24_006284, DVH24_038637, DVH24_039216, DVH24_025707, DVH24_039207, DVH24_025709
Cyanoamino acid metabolism: DVH24_027813, DVH24_007246, DVH24_015502, DVH24_012716, DVH24_002314, DVH24_040627, DVH24_040214, DVH24_005529, DVH24_032800, DVH24_032874, DVH24_033030, DVH24_032873, DVH24_003589, DVH24_027263, DVH24_016959, DVH24_032876, DVH24_032877, DVH24_009120, DVH24_030265, DVH24_038642, DVH24_006284, DVH24_038637, DVH24_039216, DVH24_025707, DVH24_039207, DVH24_025709
Cyanoamino acid metabolism: DVH24_027813, DVH24_007246, DVH24_015502, DVH24_002314, DVH24_040627, DVH24_005529, DVH24_032800, DVH24_033030, DVH24_032873, DVH24_003589, DVH24_027263, DVH24_016959, DVH24_032876, DVH24_009120, DVH24_030265, DVH24_038642, DVH24_006284, DVH24_038637, DVH24_025707, DVH24_039207, DVH24_025709
Cyanoamino acid metabolism: DVH24_027813, DVH24_007246, DVH24_002314, DVH24_040627, DVH24_005529, DVH24_032800, DVH24_033030, DVH24_003589, DVH24_027263, DVH24_016959, DVH24_009120, DVH24_030265, DVH24_006284, DVH24_025707, DVH24_039207, DVH24_025709
Cyanoamino acid metabolism: DVH24_002314, DVH24_040627, DVH24_032800, DVH24_003589, DVH24_009120, DVH24_030265, DVH24_006284, DVH24_025707, DVH24_039207, DVH24_025709
Cyanoamino acid metabolism: DVH24_002314, DVH24_032800, DVH24_003589, DVH24_009120, DVH24_030265
Mixed, incl. Small-subunit processome assembly, and U3 small nucleolar RNA-associated protein 25: DVH24_037337, DVH24_037487, DVH24_029691, DVH24_029556, DVH24_040243, DVH24_002141, DVH24_002191, DVH24_035081, DVH24_005662, DVH24_027105, DVH24_021893, DVH24_021880, DVH24_031683, DVH24_031684, DVH24_035392, DVH24_020163, DVH24_020164, DVH24_038243, DVH24_001546, DVH24_039090, DVH24_018443, DVH24_034064
Mixed, incl. Small-subunit processome assembly, and U3 small nucleolar RNA-associated protein 25: DVH24_037337, DVH24_029691, DVH24_040243, DVH24_002141, DVH24_002191, DVH24_035081, DVH24_005662, DVH24_021893, DVH24_021880, DVH24_031683, DVH24_031684, DVH24_020163, DVH24_020164, DVH24_038243, DVH24_001546, DVH24_039090, DVH24_018443
Mixed, incl. ABT1/Esf2, and rRNA biogenesis protein RRP36: DVH24_040243, DVH24_035081, DVH24_031683, DVH24_038243, DVH24_039090, DVH24_018443
Mixed, incl. Inorganic anion exchanger activity, and Protein OCTOPUS-like: DVH24_030702, DVH24_037120, DVH24_007052, DVH24_031358, DVH24_037197, DVH24_012073, DVH24_012074, DVH24_012356, DVH24_012161, DVH24_039279, DVH24_042676, DVH24_039611, DVH24_039928, DVH24_039612, DVH24_002291, DVH24_003365, DVH24_033024, DVH24_000118, DVH24_031803, DVH24_035531, DVH24_020849, DVH24_020778, DVH24_020848, DVH24_024570, DVH24_024861, DVH24_008753, DVH24_008724, DVH24_008372, DVH24_010055, DVH24_010041, DVH24_007867, DVH24_010656, DVH24_000878, DVH24_026591, DVH24_026857, DVH24_038533, DVH24_026605, DVH24_038994, DVH24_018108, DVH24_006572, DVH24_022744, DVH24_025909, DVH24_033908
Mixed, incl. Inorganic anion exchanger activity, and Cell fate determination: DVH24_030702, DVH24_037120, DVH24_007052, DVH24_031358, DVH24_037197, DVH24_012073, DVH24_012074, DVH24_012356, DVH24_012161, DVH24_039279, DVH24_042676, DVH24_039611, DVH24_039612, DVH24_002291, DVH24_003365, DVH24_000118, DVH24_035531, DVH24_020849, DVH24_020778, DVH24_020848, DVH24_024861, DVH24_008753, DVH24_008724, DVH24_000878, DVH24_026857, DVH24_038533, DVH24_038994, DVH24_006572, DVH24_033908
Mixed, incl. Inorganic anion exchanger activity, and Cell fate determination: DVH24_007052, DVH24_031358, DVH24_037197, DVH24_012073, DVH24_012074, DVH24_012356, DVH24_012161, DVH24_042676, DVH24_039611, DVH24_039612, DVH24_002291, DVH24_003365, DVH24_000118, DVH24_020849, DVH24_020778, DVH24_020848, DVH24_024861, DVH24_008753, DVH24_008724, DVH24_000878, DVH24_038533, DVH24_006572
Inorganic anion exchanger activity, and Carotenoid oxygenase: DVH24_031358, DVH24_012356, DVH24_012161, DVH24_039611, DVH24_039612, DVH24_002291, DVH24_000118, DVH24_020849, DVH24_020778, DVH24_020848, DVH24_024861, DVH24_008724, DVH24_000878, DVH24_038533
Bicarbonate transporter, eukaryotic, and Carotenoid oxygenase: DVH24_031358, DVH24_012356, DVH24_012161, DVH24_002291, DVH24_000118, DVH24_020848, DVH24_024861, DVH24_000878
Borate transport, and Cation:chloride symporter activity: DVH24_039611, DVH24_039612, DVH24_020849, DVH24_020778, DVH24_008724, DVH24_038533
Cell fate determination, and Cytochrome b6f complex assembly: DVH24_012073, DVH24_012074, DVH24_042676, DVH24_003365, DVH24_006572
Borate transport, and ABC transporters in lipid homeostasis: DVH24_030702, DVH24_039279, DVH24_035531, DVH24_026857, DVH24_033908
Protein OCTOPUS-like, and SCF ubiquitin ligase complex: DVH24_039928, DVH24_033024, DVH24_024570, DVH24_008372, DVH24_010055, DVH24_010041, DVH24_010656, DVH24_026605, DVH24_018108, DVH24_022744, DVH24_025909
Protein OCTOPUS-like, and Remorin, C-terminal: DVH24_039928, DVH24_033024, DVH24_008372, DVH24_026605, DVH24_025909
Mostly uncharacterized, incl. Metallopeptidase, catalytic domain superfamily, and FCERI mediated MAPK activation: DVH24_027922, DVH24_027610, DVH24_037156, DVH24_012243, DVH24_016398, DVH24_018558, DVH24_012849, DVH24_012851, DVH24_016595, DVH24_042744, DVH24_001652, DVH24_023497, DVH24_004574, DVH24_005210, DVH24_036910, DVH24_036746, DVH24_022241, DVH24_022063, DVH24_042269, DVH24_031825, DVH24_032315, DVH24_042392, DVH24_020999, DVH24_020885, DVH24_020975, DVH24_023874, DVH24_025073, DVH24_007985, DVH24_023997, DVH24_035707, DVH24_008809, DVH24_035638, DVH24_036051, DVH24_021540, DVH24_001234, DVH24_015309, DVH24_021543, DVH24_026631, DVH24_026701, DVH24_003018, DVH24_026697, DVH24_030307, DVH24_002564, DVH24_002844, DVH24_003034, DVH24_039094, DVH24_039215, DVH24_025946, DVH24_025812, DVH24_006472, DVH24_006549, DVH24_005314, DVH24_022281, DVH24_014470, DVH24_005315, DVH24_023342, DVH24_023228, DVH24_022267, GLB1
Mostly uncharacterized, incl. Metallopeptidase, catalytic domain superfamily, and HAT, C-terminal dimerisation domain: DVH24_027922, DVH24_027610, DVH24_037156, DVH24_012243, DVH24_016398, DVH24_018558, DVH24_012849, DVH24_012851, DVH24_042744, DVH24_001652, DVH24_004574, DVH24_005210, DVH24_036910, DVH24_036746, DVH24_022241, DVH24_022063, DVH24_042269, DVH24_031825, DVH24_032315, DVH24_042392, DVH24_020999, DVH24_020885, DVH24_020975, DVH24_023874, DVH24_025073, DVH24_007985, DVH24_023997, DVH24_035707, DVH24_008809, DVH24_035638, DVH24_036051, DVH24_021540, DVH24_001234, DVH24_015309, DVH24_021543, DVH24_026701, DVH24_003018, DVH24_026697, DVH24_030307, DVH24_002844, DVH24_003034, DVH24_039215, DVH24_006472, DVH24_006549, DVH24_005314, DVH24_014470, DVH24_005315, DVH24_023342, DVH24_023228, DVH24_022267, GLB1
Mixed, incl. DDX52/Rok1, DEAD-box helicase domain, and Small-subunit processome assembly: DVH24_002141, DVH24_021893, DVH24_021880, DVH24_031684, DVH24_001546
Mostly uncharacterized, incl. Metallopeptidase, catalytic domain superfamily, and Globin: DVH24_027922, DVH24_027610, DVH24_037156, DVH24_012243, DVH24_016398, DVH24_012849, DVH24_012851, DVH24_001652, DVH24_004574, DVH24_005210, DVH24_036910, DVH24_036746, DVH24_022241, DVH24_042269, DVH24_031825, DVH24_042392, DVH24_020999, DVH24_020885, DVH24_020975, DVH24_023874, DVH24_025073, DVH24_007985, DVH24_023997, DVH24_035707, DVH24_008809, DVH24_035638, DVH24_036051, DVH24_021540, DVH24_001234, DVH24_015309, DVH24_021543, DVH24_003018, DVH24_026697, DVH24_030307, DVH24_002844, DVH24_003034, DVH24_006472, DVH24_006549, DVH24_005314, DVH24_014470, DVH24_005315, DVH24_023342, DVH24_023228, DVH24_022267, GLB1
Mostly uncharacterized, incl. Metallopeptidase, catalytic domain superfamily, and Globin: DVH24_027922, DVH24_037156, DVH24_012243, DVH24_016398, DVH24_012849, DVH24_012851, DVH24_001652, DVH24_004574, DVH24_005210, DVH24_036746, DVH24_022241, DVH24_042269, DVH24_031825, DVH24_020999, DVH24_020885, DVH24_020975, DVH24_023874, DVH24_025073, DVH24_007985, DVH24_023997, DVH24_035707, DVH24_008809, DVH24_035638, DVH24_036051, DVH24_021540, DVH24_001234, DVH24_015309, DVH24_021543, DVH24_003018, DVH24_026697, DVH24_030307, DVH24_002844, DVH24_003034, DVH24_006549, DVH24_005314, DVH24_014470, DVH24_023342, DVH24_023228, DVH24_022267, GLB1
Mixed, incl. Metallopeptidase, catalytic domain superfamily, and Globin: DVH24_027922, DVH24_037156, DVH24_012243, DVH24_016398, DVH24_012849, DVH24_012851, DVH24_004574, DVH24_022241, DVH24_042269, DVH24_031825, DVH24_020999, DVH24_020975, DVH24_023874, DVH24_025073, DVH24_023997, DVH24_035707, DVH24_008809, DVH24_035638, DVH24_036051, DVH24_021540, DVH24_001234, DVH24_021543, DVH24_003018, DVH24_026697, DVH24_030307, DVH24_002844, DVH24_003034, DVH24_006549, DVH24_005314, DVH24_014470, DVH24_023342, DVH24_023228, DVH24_022267, GLB1
